Phospholipid metabolism in Kocuria soli

Class: Lipid metabolism. Proteins placed by automatic annotation (unreviewed entries).

Other members. Genes: pgsA (EDL96_09905, A0A3N3ZQN9)
